L-isoleucine biosynthesis in Leuconostoc mesenteroides subsp. mesenteroides ATCC 8293

Class: Amino-acid biosynthesis. Proteins placed by automatic annotation (unreviewed entries).

Sub-pathway: 2-oxobutanoate from L-threonine
Step 1 of 1: threonine ammonia-lyase (EC 4.3.1.19). Genes: ilvA (LEUM_1956, Q03UU5)
  L-threonine = 2-oxobutanoate + NH4(+) [RHEA:22108]

Sub-pathway: L-isoleucine from 2-oxobutanoate
Step 1 of 4: acetolactate synthase (EC 2.2.1.6). Genes: LEUM_1959 (Q03UU2)
  2 pyruvate + H(+) = (2S)-2-acetolactate + CO2 [RHEA:25249]
Step 4 of 4: branched-chain-amino-acid transaminase (EC 2.6.1.42). Genes: LEUM_1319 (Q03WK7)
  L-leucine + 2-oxoglutarate = 4-methyl-2-oxopentanoate + L-glutamate [RHEA:18321]
  L-isoleucine + 2-oxoglutarate = (S)-3-methyl-2-oxopentanoate + L-glutamate [RHEA:24801]
  L-valine + 2-oxoglutarate = 3-methyl-2-oxobutanoate + L-glutamate [RHEA:24813]
